(S)-allantoin degradation in Cohnella luojiensis

Class: Nitrogen metabolism. Proteins placed by automatic annotation (unreviewed entries).

Sub-pathway: allantoate from (S)-allantoin
Step 1 of 1: allantoinase (EC 3.5.2.5). Genes: allB (E2980_05155, A0A4Y8M274)
  (S)-allantoin + H2O = allantoate + H(+) [RHEA:17029]
